AGORA2 Campylobacter ureolyticus CIT007: Glycine, serine, alanine, and threonine metabolism
Organism: Campylobacter ureolyticus CIT007
11 reactions and 12 genes.

1. aspartate kinase, irreversible (ASPKi)
   L-aspartate + ATP -> 4-Phospho-L-aspartate + ADP  (cytosol)
   Genes: Campylobacter_ureolyticus_CIT007__.RAST.CDS.222

2. aspartate-semialdehyde dehydrogenase (ASAD), EC 1.2.1.11
   L-Aspartate 4-semialdehyde + NADP+ + phosphate <-> 4-Phospho-L-aspartate + H+ + NADPH  (cytosol)
   Genes: Campylobacter_ureolyticus_CIT007__.RAST.CDS.1672
   MetaNetX MNXR832

3. homoserine dehydrogenase (NADH) (HSDx), EC 1.1.1.3
   L-homoserine + NAD+ <-> L-Aspartate 4-semialdehyde + H+ + NADH  (cytosol)
   Genes: Campylobacter_ureolyticus_CIT007__.RAST.CDS.1613
   MetaNetX MNXR3044

4. homoserine dehydrogenase (NADPH) (HSDy), EC 1.1.1.3
   L-homoserine + NADP+ <-> L-Aspartate 4-semialdehyde + H+ + NADPH  (cytosol)
   Genes: Campylobacter_ureolyticus_CIT007__.RAST.CDS.1613
   MetaNetX MNXR3045

5. homoserine kinase (HSK), EC 2.7.1.39
   ATP + L-homoserine -> ADP + H+ + O-phosphonato-L-homoserine(2-)  (cytosol)
   Genes: Campylobacter_ureolyticus_CIT007__.RAST.CDS.1416
   Rhea 13988; KEGG R01771; MetaNetX MNXR100737

6. Threonine Synthase (THRS), EC 4.2.3.1
   H2O + O-phosphonato-L-homoserine(2-) -> phosphate + L-threonine  (cytosol)
   Genes: Campylobacter_ureolyticus_CIT007__.RAST.CDS.1260
   KEGG R01466; MetaNetX MNXR104846

7. L-Threonine Deaminase (THRD_L), EC 4.3.1.19
   L-threonine -> 2-Oxobutanoate + Ammonium  (cytosol)
   Genes: Campylobacter_ureolyticus_CIT007__.RAST.CDS.200
   KEGG R00996; MetaNetX MNXR104714

8. 3-Phospho-D-glycerateNAD+ 2-oxidoreductase (PGCDr), EC 1.1.1.95
   3-Phospho-D-glycerate + NAD+ <-> 3-phosphonatooxypyruvate(3-) + H+ + NADH  (cytosol)
   Genes: Campylobacter_ureolyticus_CIT007__.RAST.CDS.431 or Campylobacter_ureolyticus_CIT007__.RAST.CDS.119
   MetaNetX MNXR4184

9. Phosphoserine Transaminase (PSERT), EC 2.6.1.52
   3-phosphonatooxypyruvate(3-) + L-glutamate -> 2-Oxoglutarate + O-Phospho-L-serine  (cytosol)
   Genes: Campylobacter_ureolyticus_CIT007__.RAST.CDS.1079
   Rhea 14332; KEGG R04173; MetaNetX MNXR103225

10. Phosphoserine Phosphatase (L-Serine) (PSP_L), EC 3.1.3.3
   H2O + O-Phospho-L-serine -> phosphate + L-serine  (cytosol)
   Genes: Campylobacter_ureolyticus_CIT007__.RAST.CDS.447 or Campylobacter_ureolyticus_CIT007__.RAST.CDS.1680
   Rhea 21211; KEGG R00582; MetaNetX MNXR103260

11. Glycine Hydroxymethyltransferase, Reversible (GHMT2r), EC 2.1.2.1
   L-serine + 5,6,7,8-Tetrahydrofolate <-> Glycine + H2O + 5,10-Methylenetetrahydrofolate  (cytosol)
   Genes: Campylobacter_ureolyticus_CIT007__.RAST.CDS.936
   Rhea 15484; KEGG R00945; MetaNetX MNXR100142

Genes: Campylobacter_ureolyticus_CIT007__.RAST.CDS.1672, Campylobacter_ureolyticus_CIT007__.RAST.CDS.222, Campylobacter_ureolyticus_CIT007__.RAST.CDS.936, Campylobacter_ureolyticus_CIT007__.RAST.CDS.1613, Campylobacter_ureolyticus_CIT007__.RAST.CDS.1416, Campylobacter_ureolyticus_CIT007__.RAST.CDS.431, Campylobacter_ureolyticus_CIT007__.RAST.CDS.119, Campylobacter_ureolyticus_CIT007__.RAST.CDS.1079, Campylobacter_ureolyticus_CIT007__.RAST.CDS.447, Campylobacter_ureolyticus_CIT007__.RAST.CDS.1680, Campylobacter_ureolyticus_CIT007__.RAST.CDS.200, Campylobacter_ureolyticus_CIT007__.RAST.CDS.1260